Organism: Arenimonas malthae CC-JY-1. Proteins placed by automatic annotation (unreviewed entries).

Sub-pathway: GMP from XMP (L-Gln route)
Step 1 of 1: GMP synthase (glutamine-hydrolyzing) (EC 6.3.5.2). Genes: guaA (N790_00145, A0A091C6C4)
  XMP + L-glutamine + ATP + H2O = GMP + L-glutamate + AMP + diphosphate + 2 H(+) [RHEA:11680]

Pathway: GMP biosynthesis (purine metabolism) in Arenimonas malthae CC-JY-1.
